Organism: Rattus norvegicus (translated from human by orthology)
Modification: phosphorylation
Evidence: text mining, prediction, high-throughput screens or automatic expansion of pathway diagrams; not curated as such by hand; the effect may be indirect

Proteins and sites reported downstream:
1. Pxn: Tyr31 [REACH; PMID 18713649]

Upstream protein: A6IIL7